A KEGG organism pathway
Organism: Hydrogenophaga taeniospiralis (Prokaryotes > Bacteria > Betaproteobacteria > Hydrogenophaga)
Derived from the reference map by orthology, which does not show that the pathway is active here.

Genes
- mfd (KI616_11195): transcription-repair coupling factor [K03723; EC 5.6.2.4]
- uvrA (KI616_03995): excinuclease ABC subunit UvrA [K03701]
- uvrA (KI616_25095): excinuclease ABC subunit UvrA [K03701]
- uvrB (KI616_14045): excinuclease ABC subunit UvrB [K03702]
- uvrC (KI616_16220): excinuclease ABC subunit UvrC [K03703]
- KI616_16700: UvrD-helicase domain-containing protein [K03657; EC 5.6.2.4]
- polA (KI616_16485): DNA polymerase I [K02335; EC 2.7.7.7]
- ligA (KI616_12755): NAD-dependent DNA ligase LigA [K01972; EC 6.5.1.2]
- ligA (KI616_15920): NAD-dependent DNA ligase LigA [K01972; EC 6.5.1.2]
- KI616_20660: ATP-dependent DNA helicase [K10844; EC 5.6.2.3]

Name of this pathway: Nucleotide excision repair - Hydrogenophaga taeniospiralis
KEGG pathway htn03420
Class: Genetic Information Processing > Replication and repair
